A KEGG organism pathway
Organism: Geobacillus stearothermophilus (Prokaryotes > Bacteria > Bacilli > Geobacillus)
Derived from the reference map by orthology, which does not show that the pathway is active here.

Reaction sequence 1 (genes listed for only part of it)
1. Palmitoyl-CoA => trans-Hexadec-2-enoyl-CoA. Palmitoyl-CoA + FAD <=> trans-Hexadec-2-enoyl-CoA + FADH2 (R01279, EC 1.3.8.7). Catalysed by acyl-CoA dehydrogenase: GT50_05400, GT50_03505, GT50_01910, GT50_17460.
2. trans-Hexadec-2-enoyl-CoA <=> (S)-3-Hydroxyhexadecanoyl-CoA. (S)-3-Hydroxyhexadecanoyl-CoA <=> trans-Hexadec-2-enoyl-CoA + H2O (R04738, EC 4.2.1.17). Catalysed by enoyl-CoA hydratase: GT50_04910.
3. (S)-3-Hydroxyhexadecanoyl-CoA <=> 3-Oxopalmitoyl-CoA. (S)-3-Hydroxyhexadecanoyl-CoA + NAD+ <=> 3-Oxopalmitoyl-CoA + NADH + H+ (R04737, EC 1.1.1.35). Catalysed by 3-hydroxyacyl-CoA dehydrogenase: GT50_06740.
4. 3-Oxopalmitoyl-CoA <=> Tetradecanoyl-CoA + Acetyl-CoA. Tetradecanoyl-CoA + Acetyl-CoA <=> CoA + 3-Oxopalmitoyl-CoA (R03991, EC 2.3.1.16). Catalysed by acetyl-CoA acyltransferase: GT50_05385, GT50_06735, GT50_01890.
5. Tetradecanoyl-CoA => trans-Tetradec-2-enoyl-CoA. Tetradecanoyl-CoA + FAD <=> trans-Tetradec-2-enoyl-CoA + FADH2 (R03990, EC 1.3.8.7). Catalysed by acyl-CoA dehydrogenase: GT50_05400, GT50_03505, GT50_01910, GT50_17460.
6. trans-Tetradec-2-enoyl-CoA <=> (S)-3-Hydroxytetradecanoyl-CoA. (S)-3-Hydroxytetradecanoyl-CoA <=> trans-Tetradec-2-enoyl-CoA + H2O (R04740, EC 4.2.1.17). Catalysed by enoyl-CoA hydratase: GT50_04910.
7. (S)-3-Hydroxytetradecanoyl-CoA <=> 3-Oxotetradecanoyl-CoA. (S)-3-Hydroxytetradecanoyl-CoA + NAD+ <=> 3-Oxotetradecanoyl-CoA + NADH (R04739, EC 1.1.1.35). Catalysed by 3-hydroxyacyl-CoA dehydrogenase: GT50_06740.
8. 3-Oxotetradecanoyl-CoA <=> Lauroyl-CoA + Acetyl-CoA. Lauroyl-CoA + Acetyl-CoA <=> CoA + 3-Oxotetradecanoyl-CoA (R03858, EC 2.3.1.16). Catalysed by acetyl-CoA acyltransferase: GT50_05385, GT50_06735, GT50_01890.
9. Lauroyl-CoA => 2-trans-Dodecenoyl-CoA. Lauroyl-CoA + FAD <=> 2-trans-Dodecenoyl-CoA + FADH2 (R03857, EC 1.3.8.7). Catalysed by acyl-CoA dehydrogenase: GT50_05400, GT50_03505, GT50_01910, GT50_17460.
10. 2-trans-Dodecenoyl-CoA <=> (S)-3-Hydroxydodecanoyl-CoA. (S)-3-Hydroxydodecanoyl-CoA <=> 2-trans-Dodecenoyl-CoA + H2O (R04170, EC 4.2.1.17). Catalysed by enoyl-CoA hydratase: GT50_04910.
11. (S)-3-Hydroxydodecanoyl-CoA <=> 3-Oxododecanoyl-CoA. (S)-3-Hydroxydodecanoyl-CoA + NAD+ <=> 3-Oxododecanoyl-CoA + NADH + H+ (R04741, EC 1.1.1.35). Catalysed by 3-hydroxyacyl-CoA dehydrogenase: GT50_06740.
12. 3-Oxododecanoyl-CoA <=> Decanoyl-CoA + Acetyl-CoA. Decanoyl-CoA + Acetyl-CoA <=> CoA + 3-Oxododecanoyl-CoA (R04742, EC 2.3.1.16). Catalysed by acetyl-CoA acyltransferase: GT50_05385, GT50_06735, GT50_01890.
13. Decanoyl-CoA => trans-Dec-2-enoyl-CoA. Decanoyl-CoA + FAD <=> trans-Dec-2-enoyl-CoA + FADH2 (R04754, EC 1.3.8.7). Catalysed by acyl-CoA dehydrogenase: GT50_05400, GT50_03505, GT50_01910, GT50_17460.
14. trans-Dec-2-enoyl-CoA <=> (S)-Hydroxydecanoyl-CoA. (S)-Hydroxydecanoyl-CoA <=> trans-Dec-2-enoyl-CoA + H2O (R04744, EC 4.2.1.17). Catalysed by enoyl-CoA hydratase: GT50_04910.
15. (S)-Hydroxydecanoyl-CoA <=> 3-Oxodecanoyl-CoA. (S)-Hydroxydecanoyl-CoA + NAD+ <=> 3-Oxodecanoyl-CoA + NADH + H+ (R04743, EC 1.1.1.35). Catalysed by 3-hydroxyacyl-CoA dehydrogenase: GT50_06740.
16. 3-Oxodecanoyl-CoA <=> Octanoyl-CoA + Acetyl-CoA. Octanoyl-CoA + Acetyl-CoA <=> CoA + 3-Oxodecanoyl-CoA (R03778, EC 2.3.1.16). Catalysed by acetyl-CoA acyltransferase: GT50_05385, GT50_06735, GT50_01890.
17. Octanoyl-CoA => trans-Oct-2-enoyl-CoA. Octanoyl-CoA + FAD <=> trans-Oct-2-enoyl-CoA + FADH2 (R03777, EC 1.3.8.7). Catalysed by acyl-CoA dehydrogenase: GT50_05400, GT50_03505, GT50_01910, GT50_17460.
18. trans-Oct-2-enoyl-CoA <=> (S)-3-Hydroxyoctanoyl-CoA. (S)-3-Hydroxyoctanoyl-CoA <=> trans-Oct-2-enoyl-CoA + H2O (R04746, EC 4.2.1.17). Catalysed by enoyl-CoA hydratase: GT50_04910.
19. (S)-3-Hydroxyoctanoyl-CoA <=> 3-Oxooctanoyl-CoA. (S)-3-Hydroxyoctanoyl-CoA + NAD+ <=> 3-Oxooctanoyl-CoA + NADH + H+ (R04745, EC 1.1.1.35). Catalysed by 3-hydroxyacyl-CoA dehydrogenase: GT50_06740.
20. 3-Oxooctanoyl-CoA <=> Hexanoyl-CoA + Acetyl-CoA. Hexanoyl-CoA + Acetyl-CoA <=> CoA + 3-Oxooctanoyl-CoA (R04747, EC 2.3.1.16). Catalysed by acetyl-CoA acyltransferase: GT50_05385, GT50_06735, GT50_01890.
21. Hexanoyl-CoA => trans-Hex-2-enoyl-CoA. Hexanoyl-CoA + FAD <=> trans-Hex-2-enoyl-CoA + FADH2 (R04751, EC 1.3.8.1, 1.3.8.7). Catalysed by butyryl-CoA dehydrogenase: GT50_08715; acyl-CoA dehydrogenase: GT50_05400, GT50_03505, GT50_01910, GT50_17460.
22. trans-Hex-2-enoyl-CoA <=> (S)-Hydroxyhexanoyl-CoA. Reaction R04749. No gene is listed for this step.
23. (S)-Hydroxyhexanoyl-CoA <=> 3-Oxohexanoyl-CoA. (S)-Hydroxyhexanoyl-CoA + NAD+ <=> 3-Oxohexanoyl-CoA + NADH + H+ (R04748, EC 1.1.1.35). Catalysed by 3-hydroxyacyl-CoA dehydrogenase: GT50_06740.
24. 3-Oxohexanoyl-CoA <=> Butanoyl-CoA + Acetyl-CoA. Acetyl-CoA + Butanoyl-CoA <=> CoA + 3-Oxohexanoyl-CoA (R01177, EC 2.3.1.16, 2.3.1.9). Catalysed by acetyl-CoA C-acetyltransferase: GT50_17480, GT50_08730; acetyl-CoA acyltransferase: GT50_05385, GT50_06735, GT50_01890.
25. Butanoyl-CoA => Crotonoyl-CoA. Butanoyl-CoA + FAD <=> FADH2 + Crotonoyl-CoA (R01175, EC 1.3.8.1, 1.3.8.7). Catalysed by butyryl-CoA dehydrogenase: GT50_08715; acyl-CoA dehydrogenase: GT50_05400, GT50_03505, GT50_01910, GT50_17460.
26. Crotonoyl-CoA <=> (S)-3-Hydroxybutanoyl-CoA. (S)-3-Hydroxybutanoyl-CoA <=> Crotonoyl-CoA + H2O (R03026, EC 4.2.1.17). Catalysed by enoyl-CoA hydratase: GT50_04910.
27. (S)-3-Hydroxybutanoyl-CoA <=> Acetoacetyl-CoA. (S)-3-Hydroxybutanoyl-CoA + NAD+ <=> Acetoacetyl-CoA + NADH + H+ (R01975, EC 1.1.1.35). Catalysed by 3-hydroxyacyl-CoA dehydrogenase: GT50_06740.
28. Acetoacetyl-CoA <=> Acetyl-CoA. 2 Acetyl-CoA <=> CoA + Acetoacetyl-CoA (R00238, EC 2.3.1.16, 2.3.1.9). Catalysed by acetyl-CoA C-acetyltransferase: GT50_17480, GT50_08730; acetyl-CoA acyltransferase: GT50_05385, GT50_06735, GT50_01890.

Further reactions
Hexadecanoic acid <=> Palmitoyl-CoA. ATP + Hexadecanoic acid + CoA <=> AMP + Palmitoyl-CoA + Diphosphate (R01280, EC 6.2.1.3). Catalysed by long-chain-fatty-acid---CoA ligase: GT50_12940, GT50_03495, GT50_04920, GT50_05410, GT50_16615.
Primary alcohol <=> Aldehyde. Primary alcohol + NAD+ <=> Aldehyde + NADH + H+ (R00623, EC 1.1.1.1). Catalysed by S-(hydroxymethyl)glutathione dehydrogenase / alcohol dehydrogenase: GT50_05370.
Aldehyde <=> Fatty acid. Aldehyde + NAD+ + H2O <=> Fatty acid + NADH + H+ (R00631, EC 1.2.1.3). Catalysed by aldehyde dehydrogenase (NAD+): GT50_10455.

This pathway is Fatty acid degradation - Geobacillus stearothermophilus.
KEGG pathway gse00071
Class: Metabolism > Lipid metabolism

Modules complete in this genome
beta-Oxidation, acyl-CoA synthesis (M00086)
beta-Oxidation (M00087)
